One subsystem of EMBL GEMs Rhodococcus zopfii NBRC 100606 JCM 9919, a genome-scale metabolic model of Rhodococcus zopfii NBRC 100606 JCM 9919: 3 reactions and 2 genes.
The model file names no subsystems; reactions are grouped by the subsystem or pathway that their identifiers have in BiGG, VMH, KEGG or MetaCyc, so a group may be only a fragment of its pathway.

1. Acetoin dehydrogenase, EC 1.1.1.303
   NAD+ + R Acetoin → H+ + NADH + Diacetyl  (cytosol)
   Genes: WP_072814161.1

2. Acetoin dehydrogenase
   NADP+ + R Acetoin → H+ + NADPH + Diacetyl  (cytosol)
   Genes: WP_072814161.1

3. HCO3 equilibration reaction, EC 4.2.1.1
   CO2 + H2O ⇌ H+ + Bicarbonate  (cytosol)
   Genes: WP_072809400.1 (can also be spontaneous)

Subsystem: Butanoate metabolism